Protein lipoylation via exogenous pathway in Ardeotis kori

Class: Protein modification. Proteins placed by automatic annotation (unreviewed entries).

Sub-pathway: protein N(6)-(lipoyl)lysine from lipoate
Step 2 of 2: lipoyl amidotransferase (EC 2.3.1.200). Genes: Lipt1 (ARDKOR_R00832, A0A7K8KXP6)
  N(6)-[(R)-lipoyl]-L-lysyl-[glycine-cleavage complex H protein] + L-lysyl-[lipoyl-carrier protein] = L-lysyl-[glycine-cleavage complex H protein] + N(6)-[(R)-lipoyl]-L-lysyl-[lipoyl-carrier protein] [RHEA:16413]
  (R)-lipoyl-5'-AMP + L-lysyl-[lipoyl-carrier protein] = N(6)-[(R)-lipoyl]-L-lysyl-[lipoyl-carrier protein] + AMP + 2 H(+) [RHEA:20473]
